Nucleotide excision repair - Paracoccidioides lutzii Pb01
KEGG pathway pbl03420
Organism: Paracoccidioides lutzii Pb01 (Eukaryotes > Fungi > Ascomycetes > Eurotiomycetes)
The steps and any description are KEGG's general ones. This genome's genes are matched to them by orthology.
Class: Genetic Information Processing > Replication and repair

Nucleotide excision repair (NER) is a mechanism to recognize and repair bulky DNA damage caused by compounds, environmental carcinogens, and exposure to UV-light. In humans hereditary defects in the NER pathway are linked to at least three diseases: xeroderma pigmentosum (XP), Cockayne syndrome (CS), and trichothiodystrophy (TTD). The repair of damaged DNA involves at least 30 polypeptides within two different sub-pathways of NER known as transcription-coupled repair (TCR-NER) and global genome repair (GGR-NER). TCR refers to the expedited repair of lesions located in the actively transcribed strand of genes by RNA polymerase II (RNAP II). In GGR-NER the first step of damage recognition involves XPC-hHR23B complex together with XPE complex (in prokaryotes, uvrAB complex). The following steps of GGR-NER and TCR-NER are similar.

Genes:
* PAAG_00191: replication factor C subunit 1 [K10754]
* PAAG_00193: replication factor C subunit 3/5 [K10756]
* PAAG_00294: replication factor A1 [K07466]
* PAAG_00660: replication factor C subunit 2/4 [K10755]
* PAAG_00711: DNA polymerase delta subunit 2 [K02328]
* PAAG_00809: DNA-directed RNA polymerases I, II, and III subunit RPABC2 [K03014]
* PAAG_00829: serine\/threonine-protein kinase crk1 [K02202; EC 2.7.11.22, 2.7.11.23]
* PAAG_00923: proliferating cell nuclear antigen [K04802]
* PAAG_00984: DNA polymerase epsilon subunit B [K02325; EC 2.7.7.7]
* PAAG_01009: DNA-repair protein complementing XP-A cells [K10847]
* PAAG_01296: xeroderma pigmentosum group C-complementing protein [K10838]
* PAAG_01710: DNA-directed RNA polymerase II subunit RPB4 [K03012]
* PAAG_02185: DNA-directed RNA polymerases I, II, and III subunit RPABC1 [K03013]
* PAAG_02196: DNA repair helicase RAD3 [K10844; EC 5.6.2.3]
* PAAG_02226: DNA ligase [K10747; EC 6.5.1.1, 6.5.1.6, 6.5.1.7]
* PAAG_02337: DNA-directed RNA polymerases I, II, and III subunit RPABC3 [K03016]
* PAAG_02398: transcription initiation factor TFIIH subunit 3 [K03143]
* PAAG_02736: transcription initiation factor TFIIH subunit 1 [K03141]
* PAAG_02763: DNA-directed RNA polymerases I, II, and III subunit RPABC4 [K03009]
* PAAG_02892: hypothetical protein [K02326; EC 2.7.7.7]
* PAAG_03256: CDK-activating kinase assembly factor MAT1 [K10842]
* PAAG_03303: DNA-directed RNA polymerases I, II, and III subunit RPABC5 [K03007]
* PAAG_03431: TFIIH basal transcription factor complex TTD-A subunit [K10845]
* PAAG_03621: replication factor C subunit 2/4 [K10755]
* PAAG_03970: replication factor A2 [K10739]
* PAAG_03979: DNA damage-binding protein 1 [K10610]
* PAAG_04336: DNA repair helicase RAD25 [K10843; EC 5.6.2.4]
* PAAG_04389: DNA excision repair protein ERCC-1 [K10849]
* PAAG_04818: DNA-directed RNA polymerase II subunit RPB7 [K03015]
* PAAG_04902: cyclin H [K06634]
* PAAG_04949: UV excision repair protein RAD23 [K10839]
* PAAG_05160: DNA polymerase delta subunit 4 [K03505]
* PAAG_05397: DNA-directed RNA polymerase II subunit RPB1 [K03006; EC 2.7.7.6]
* PAAG_06139: DNA excision repair protein ERCC-4 [K10848; EC 3.1.-.-]
* PAAG_06261: DNA-directed RNA polymerase II subunit RPB3 [K03011]
* PAAG_06332: transcription initiation factor TFIIH subunit 4 [K03144]
* PAAG_06371: DNA excision repair protein ERCC-5 [K10846]
* PAAG_06445: DNA excision repair protein ERCC-8 [K10570]
* PAAG_06491: DNA excision repair protein ERCC-6 [K10841]
* PAAG_06601: DNA polymerase delta catalytic subunit [K02327; EC 2.7.7.7]
* PAAG_06694: DNA-directed RNA polymerase II subunit RPB11 [K03008]
* PAAG_06854: DNA-directed RNA polymerase II subunit RPB2 [K03010; EC 2.7.7.6]
* PAAG_07371: RING-box protein 1A [K03868; EC 2.3.2.32]
* PAAG_07398: DNA polymerase epsilon catalytic subunit A [K02324; EC 2.7.7.7]
* PAAG_07510: DNA-directed RNA polymerase II subunit RPB9 [K03017]
* PAAG_08450: replication factor C subunit 3/5 [K10756]
* PAAG_09006: transcription initiation factor TFIIH subunit 2 [K03142]
* PAAG_03742 (PAAG_11735): hypothetical protein [K10838]

Related pathways:
* RNA polymerase; Ubiquitin mediated proteolysis
